alpha-Linolenic acid metabolism - Streptomyces coelicolor
KEGG pathway sco00592
Organism: Streptomyces coelicolor (Prokaryotes > Bacteria > Actinomycetota > Streptomyces)
Projected from a reference pathway through KEGG orthologs, so not all of it need apply to this organism.
Class: Metabolism > Lipid metabolism

Reactions:
OPC8-CoA => trans-2-Enoyl-OPC8-CoA. OPC8-CoA + FAD <=> trans-2-Enoyl-OPC8-CoA + FADH2 (R07888, EC 1.3.3.6). Catalysed by acyl-CoA oxidase: SCE29.16c (SCO3247).
3-Oxo-OPC8-CoA => OPC6-CoA. OPC6-CoA + Acetyl-CoA <=> CoA + 3-Oxo-OPC8-CoA (R07891, EC 2.3.1.16). Catalysed by acetyl-CoA acyltransferase: 2SCG61.06c (SCO1324), SC1C3.15c (SCO6027).
OPC6-CoA => trans-2-Enoyl-OPC6-CoA. OPC6-CoA + FAD <=> trans-2-Enoyl-OPC6-CoA + FADH2 (R07892, EC 1.3.3.6). Catalysed by acyl-CoA oxidase: SCE29.16c.
3-Oxo-OPC6-CoA => OPC4-CoA. OPC4-CoA + Acetyl-CoA <=> CoA + 3-Oxo-OPC6-CoA (R07895, EC 2.3.1.16). Catalysed by acetyl-CoA acyltransferase: 2SCG61.06c, SC1C3.15c.
OPC4-CoA => trans-2-Enoyl-OPC4-CoA. OPC4-CoA + FAD <=> trans-2-Enoyl-OPC4-CoA + FADH2 (R07896, EC 1.3.3.6). Catalysed by acyl-CoA oxidase: SCE29.16c.
3-Oxo-OPC4-CoA => (+)-7-Isojasmonic acid CoA. (+)-7-Isojasmonic acid CoA + Acetyl-CoA <=> CoA + 3-Oxo-OPC4-CoA (R07899, EC 2.3.1.16). Catalysed by acetyl-CoA acyltransferase: 2SCG61.06c, SC1C3.15c.
